Organism: Saccharum spontaneum
Source: MapMan bin assignment (PLAZA 5.0)

Genes assigned to this bin (6):
Sspon.02G0027450-3D, Sspon.02G0027450-1A, Sspon.02G0027450-2C, Sspon.06G0026370-2C, Sspon.06G0026370-1B, Sspon.06G0026370-3D

MapMan bin: Vesicle trafficking > endocytic trafficking > Retromer-mediated protein recycling > Retromer complex > component VPS26
Identifier: 22.4.2.1.3
Parent bin: Vesicle trafficking > endocytic trafficking > Retromer-mediated protein recycling > Retromer complex
